One subsystem of Path2Models BMID000000142164, a genome-scale metabolic model of Sphingomonas sp. MM-1: 33 reactions and 50 genes.
The model assigns no subsystems; reactions are grouped by the KEGG pathway of their KEGG reaction, so a group may be only a fragment of its pathway. Arrows are two-way because the pipeline did not curate directions.

- CoA + acetoacetyl-CoA(4-) <-> 2 acetyl-CoA(4-) in the intracellular. Acetyl-CoA:acetyl-CoA C-acetyltransferase (EC 2.3.1.16, 2.3.1.9), encoded by G432_04820 or G432_04855 or G432_07385 or G432_11360 or G432_14485 or G432_16160 or G432_19925 or G432_20865.
- dihydrolipoylprotein + acetyl-CoA(4-) <-> CoA + [Dihydrolipoyllysine-residue acetyltransferase] S-acetyldihydrolipoyllysine in the intracellular. acetyl-CoA:enzyme N6-(dihydrolipoyl)lysine S-acetyltransferase (EC 2.3.1.12), encoded by G432_08190 or G432_03945 or G432_08180 or G432_13095 or G432_13100.
- H(+) + [Dihydrolipoyllysine-residue acetyltransferase] S-acetyldihydrolipoyllysine + Thiamine diphosphate <-> 2-Hydroxyethyl-ThPP + Enzyme N6-(lipoyl)lysine in the intracellular. R03270 (EC 1.2.4.1), encoded by G432_13095 or G432_13100 or G432_03945 or G432_08180 or G432_08190.
- H(+) + H(+) + pyruvate + Thiamine diphosphate <-> CO(2) + 2-Hydroxyethyl-ThPP in the intracellular. pyruvate:thiamin diphosphate acetaldehydetransferase (decarboxylating) (EC 1.2.4.1, 2.2.1.6, 4.1.1.1), encoded by G432_13095 or G432_13100 or G432_10855 or G432_14070 or G432_14430 or G432_14435 or G432_03945 or G432_08180 or G432_08190.
- CO(2) + ADP + phosphoenolpyruvate <-> ATP + oxaloacetate in the intracellular. ATP:oxaloacetate carboxy-lyase (transphosphorylating;phosphoenolpyruvate-forming) (EC 4.1.1.49), encoded by G432_02930 or G432_20845 or G432_11230.
- H(+) + NADH(2-) + oxaloacetate <-> NAD(+) + (S)-malate in the intracellular. (S)-malate:NAD+ oxidoreductase (EC 1.1.1.299, 1.1.1.37, 1.1.1.38), encoded by G432_03965.
- H2O + fumarate(2-) <-> (S)-malate in the intracellular. (S)-malate hydro-lyase (fumarate-forming) (EC 4.2.1.2), encoded by G432_10410 or G432_13120.
- CO(2) + pyruvate + NADPH <-> NADP(+) + (S)-malate in the intracellular. (S)-Malate:NADP+ oxidoreductase(oxaloacetate-decarboxylating) (EC 1.1.1.38, 1.1.1.39, 1.1.1.40, 4.1.1.3), encoded by G432_11165.
- H2O + acetyl-CoA(4-) + glyoxylate <-> H(+) + CoA + (S)-malate in the intracellular. acetyl-CoA:glyoxylate C-acetyltransferase (thioester-hydrolysing, carboxymethyl-forming) (EC 2.3.3.9, 4.1.3.2), encoded by G432_01855.
- NAD(+) + (S)-malate <-> NADH(2-) + CO(2) + pyruvate in the intracellular. (S)-malate:NAD+ oxidoreductase (decarboxylating) (EC 1.1.1.38, 1.1.1.39, 1.1.1.40, 4.1.1.3), encoded by G432_11165.
- H(+) + oxaloacetate + phosphate <-> CO(2) + H2O + phosphoenolpyruvate in the intracellular. phosphate:oxaloacetate carboxy-lyase (adding phosphate;phosphoenolpyruvate-forming) (EC 4.1.1.31), encoded by G432_11230 or G432_02930 or G432_20845.
- H(+) + CO(2) + reduced ferredoxin + acetyl-CoA(4-) <-> CoA + oxidized ferredoxin + pyruvate in the intracellular. pyruvate:ferredoxin 2-oxidoreductase (CoA-acetylating) (EC 1.2.7.-, 1.2.7.1), encoded by G432_03945 or G432_08180 or G432_08190 or G432_13095 or G432_13100.
- pyruvate + ATP <-> H(+) + ADP + phosphoenolpyruvate in the intracellular. ATP:pyruvate 2-O-phosphotransferase (EC 2.7.1.40), encoded by G432_11905 or G432_02855 or G432_21570.
- pyruvate + ATP + phosphate <-> H(+) + diphosphate(3-) + AMP + phosphoenolpyruvate in the intracellular. ATP:pyruvate,phosphate phosphotransferase (EC 2.7.9.1), encoded by G432_07510.
- H2O + pyruvate + ATP <-> 2 H(+) + AMP + phosphoenolpyruvate + phosphate in the intracellular. ATP:pyruvate,water phosphotransferase (EC 2.7.9.2), encoded by G432_21570 or G432_11905.
- pyruvate + ribonucleoside triphosphate <-> ribonucleoside diphosphate + phosphoenolpyruvate in the intracellular. NTP:pyruvate O2-phosphotransferase (EC 2.7.1.40), encoded by G432_11905 or G432_21570.
- H(+) + oxaloacetate + GTP <-> CO(2) + GDP(2-) + phosphoenolpyruvate in the intracellular. GTP:oxaloacetate carboxy-lyase (adding GTP;phosphoenolpyruvate-forming) (EC 4.1.1.32), encoded by G432_02930 or G432_11230 or G432_20845.
- H(+) + CO(2) + phosphoenolpyruvate + IDP <-> ITP(3-) + oxaloacetate in the intracellular. ITP:oxaloacetate carboxy-lyase (adding ITP; phosphoenolpyruvate-forming) (EC 4.1.1.32, 4.1.1.49), encoded by G432_02930 or G432_11230 or G432_20845.
- pyruvate + (S)-malate <-> (S)-lactate + oxaloacetate in the intracellular. (S)-Lactate:oxaloacetate oxidoreductase (EC 1.1.99.7), encoded by G432_06245.
- 2 H(+) + pyruvate + 2 ferrocytochrome c <-> (S)-lactate + 2 ferricytochrome c in the intracellular. (S)-Lactate:ferricytochrome-c 2-oxidoreductase (EC 1.1.2.3), encoded by G432_06245.
- H(+) + NADH(2-) + pyruvate <-> (S)-lactate + NAD(+) in the intracellular. (S)-Lactate:NAD+ oxidoreductase (EC 1.1.1.27), encoded by G432_06245.
- H(+) + NADH(2-) + Enzyme N6-(lipoyl)lysine <-> dihydrolipoylprotein + NAD(+) in the intracellular. enzyme N6-(dihydrolipoyl)lysine:NAD+ oxidoreductase (EC 1.8.1.4), encoded by G432_03945 or G432_08180 or G432_03950 or G432_03955 or G432_16705 or G432_16710 or G432_01715 or G432_01720 or G432_01725 or G432_08190 or G432_13095 or G432_13100.
- H(+) + NADH(2-) + acetyl-CoA(4-) <-> CoA + acetaldehyde + NAD(+) in the intracellular. acetaldehyde:NAD+ oxidoreductase (CoA-acetylating) (EC 1.2.1.10), encoded by G432_01980.
- H(+) + oxaloacetate + NADPH <-> NADP(+) + (S)-malate in the intracellular. (S)-malate:NADP+ oxidoreductase (EC 1.1.1.299, 1.1.1.82), encoded by G432_03965.
- H(+) + acetate + ATP <-> diphosphate(3-) + acetyl AMP in the intracellular. ATP:acetate adenylyltransferase (EC 6.2.1.1), encoded by G432_18270.
- H(+) + AMP + acetyl-CoA(4-) <-> CoA + acetyl AMP in the intracellular. acetyl adenylate:CoA acetyltransferase (EC 6.2.1.1), encoded by G432_18270.
- CoA + pyruvate <-> acetyl-CoA(4-) + formate in the intracellular. Acetyl-CoA:formate C-acetyltransferase (EC 1.97.1.4, 2.3.1.54), encoded by G432_03945 or G432_08180 or G432_08190 or G432_13095 or G432_13100.
- H2O + acetyl-CoA(4-) + 3-methyl-2-oxobutanoate <-> H(+) + CoA + (2S)-2-isopropylmalate(2-) in the intracellular. acetyl-CoA:3-methyl-2-oxobutanoate C-acetyltransferase (thioester-hydrolysing, carboxymethyl-forming) (EC 2.3.3.13, 4.1.3.12), encoded by G432_17395.
- H(+) + malonyl-CoA(5-) + ADP + phosphate <-> acetyl-CoA(4-) + ATP + bicarbonate in the intracellular. Acetyl-CoA:carbon-dioxide ligase (ADP-forming) (EC 6.4.1.2), encoded by G432_01900 or G432_13915 or G432_17935 or G432_17940.
- CoA + acetate + ATP <-> acetyl-CoA(4-) + ADP + phosphate in the intracellular. Acetate:CoA ligase (ADP-forming) (EC 6.2.1.13), encoded by G432_18270.
- methylglyoxal + glutathione <-> (R)-S-lactoylglutathionate(1-) in the intracellular. (R)-S-Lactoylglutathione methylglyoxal-lyase (isomerizing) (EC 4.4.1.5), encoded by G432_11250.
- H2O + acetyl phosphate(2-) <-> H(+) + acetate + phosphate in the intracellular. Acetyl phosphate phosphohydrolase (EC 3.6.1.7), encoded by G432_06365.
- succinate(2-) + Ubiquinone <-> Ubiquinol + fumarate(2-) in the intracellular. Succinate:ubiquinone oxidoreductase (EC 1.3.5.1), encoded by G432_04325 or G432_04330 or G432_04335 or G432_04340.

Subsystem: Pyruvate metabolism